S-adenosyl-L-methionine biosynthesis in Helicobacter ailurogastricus

Class: Amino-acid biosynthesis. Proteins placed by automatic annotation (unreviewed entries).

Sub-pathway: S-adenosyl-L-methionine from L-methionine
Step 1 of 1: methionine adenosyltransferase (EC 2.5.1.6). Genes: metK (HAL011_04220, A0A0K2Y1L9)
  L-methionine + ATP + H2O = S-adenosyl-L-methionine + phosphate + diphosphate [RHEA:21080]
